IMP biosynthesis via salvage pathway in Limosilactobacillus coleohominis 101-4-CHN

Class: Purine metabolism. Proteins placed by automatic annotation (unreviewed entries).

Sub-pathway: IMP from hypoxanthine
Step 1 of 1: hypoxanthine phosphoribosyltransferase (EC 2.4.2.8). Genes: hpt (HMPREF0501_01428, C7XXE3)
  GMP + diphosphate = guanine + 5-phospho-alpha-D-ribose 1-diphosphate [RHEA:25424]
  IMP + diphosphate = hypoxanthine + 5-phospho-alpha-D-ribose 1-diphosphate [RHEA:17973]
